CCL5
Organism: Equus caballus
Protein name: C-C motif chemokine 5

Receptors in cell-cell communication lists:
ACKR1: listed by ConnectomeDB2025; inferred from the human pair; PMID 12081195, 13679391, 15358176, 17416748
ACKR2: listed by ConnectomeDB2025; inferred from the human pair; PMID 25297873, 9405404
CCR1: listed by ConnectomeDB2025; inferred from the human pair; PMID 11116158, 12270118, 14637022, 9289016, 9624164
CCR10: listed by ConnectomeDB2025; inferred from the human pair; PMID 9364936
CCR3: listed by ConnectomeDB2025; inferred from the human pair; PMID 8642344, 9289016
CCR4: listed by ConnectomeDB2025; inferred from the human pair; PMID 12270118, 8573157
CCR5: listed by ConnectomeDB2025; inferred from the human pair; PMID 10318947, 10477718, 11116158, 11700073, 14637022, 8663314, 9289016
CCRL2: listed by ConnectomeDB2025; inferred from the human pair; PMID 18397265
DPP4: listed by ConnectomeDB2025; inferred from the human pair; PMID 9516414
GPR75: listed by ConnectomeDB2025; inferred from the human pair; PMID 17001303
SDC1: listed by ConnectomeDB2025; inferred from the human pair; PMID 14637022
SDC4: listed by ConnectomeDB2025; inferred from the human pair; PMID 14637022